Drug metabolism - cytochrome P450 in Mycobacterium paraense
Subsystem of 767916.3 (emmamglass/ProbioticsAndWomensHealth), a genome-scale metabolic model of Mycobacterium paraense. It holds 8 reactions and 20 genes.
The model file names no subsystems; reactions are grouped by the subsystem or pathway that their identifiers have in BiGG, VMH, KEGG or MetaCyc, so a group may be only a fragment of its pathway.
Gene identifiers with a prefix, such as mmal:CKJ54_18585, appear to be sequence matches in KEGG and can belong to other species.

1. Demethylcitalopram:Oxygen Oxidoreductase(Deaminating)(Flavin-Containing) (rxn12039_c), EC 1.4.3.4
   Demethylcitalopram + H2O + O2 -> Methanamine + Citalopram aldehyde + H2O2  (cytosol)
   Genes: mmal:CKJ54_18585 or oar:OA238_c17570 or mia:OCU_11590

2. Citalopram:oxygen oxidoreductase(deaminating)(flavin-containing) (rxn12038_c), EC 1.4.3.4
   Citalopram + H2O + O2 <-> (CH3)2NH + H2O2 + Citalopram aldehyde  (cytosol)
   Genes: mmal:CKJ54_18585 or oar:OA238_c17570 or mia:OCU_11590

3. Didemethylcitalopram:Oxygen Oxidoreductase(Deaminating)(Flavin-Containing) (rxn11875_c), EC 1.4.3.4
   Didemethylcitalopram + H2O + O2 -> NH3 + H2O2 + Citalopram aldehyde  (cytosol)
   Genes: mmal:CKJ54_18585 or oar:OA238_c17570 or mia:OCU_11590

4. 4-Glutathionyl Cyclophosphamide Hydrolase (rxn11808_c), EC 2.5.1.18
   Aldophosphamide + GSH <-> 4-Glutathionyl cyclophosphamide + H2O  (cytosol)
   Genes: adn:Alide_0045

5. 2-phenyl-1,3-propanediol monocarbamate:NAD+ oxidoreductase (rxn11834_c), EC 1.1.1.1
   2-Phenyl-1,3-propanediol monocarbamate + NAD <-> 3-Carbamoyl-2-phenylpropionaldehyde + NADH + H+  (cytosol)
   Genes: esi:Exig_1536 or mkn:MKAN_03160 or mter:4434518_03589 or tvo:TVG1348694 or mpa:MAP_0595c or msm:MSMEG_6616 or lic:LIC_11586 or acac:EYQ97_13520 or mit:OCO_26870 or gpo:GPOL_c28920 or bxe:Bxe_C1266 or rpb:RPB_1148 or mdx:BTO20_12475 or mpa:MAP_1613c or bts:Btus_1061

6. 4-hydroxy-5-phenyltetrahydro-1,3-oxazin-2-one:NAD+ oxidoreductase (rxn11838_c), EC 1.1.1.1
   4-Hydroxy-5-phenyltetrahydro-1,3-oxazin-2-one + NAD -> 5-Phenyl-1,3-oxazinane-2,4-dione + NADH + H+  (cytosol)
   Genes: esi:Exig_1536 or mkn:MKAN_03160 or mter:4434518_03589 or tvo:TVG1348694 or mpa:MAP_0595c or msm:MSMEG_6616 or lic:LIC_11586 or acac:EYQ97_13520 or mit:OCO_26870 or gpo:GPOL_c28920 or bxe:Bxe_C1266 or rpb:RPB_1148 or mdx:BTO20_12475 or mpa:MAP_1613c or bts:Btus_1061

7. alcophosphamide:NAD+ oxidoreductase (rxn11809_c), EC 1.1.1.1
   NADH + H+ + Aldophosphamide <-> Alcophosphamide + NAD  (cytosol)
   Genes: esi:Exig_1536 or mkn:MKAN_03160 or mter:4434518_03589 or tvo:TVG1348694 or mpa:MAP_0595c or msm:MSMEG_6616 or lic:LIC_11586 or acac:EYQ97_13520 or mit:OCO_26870 or gpo:GPOL_c28920 or bxe:Bxe_C1266 or rpb:RPB_1148 or mdx:BTO20_12475 or mpa:MAP_1613c or bts:Btus_1061

8. tamoxifen,NADPH:oxygen oxidoreductase (N-oxide-forming) (rxn11794_c), EC 1.14.13.8
   Tamoxifen + NADPH + O2 <-> Tamoxifen N-oxide + H2O + NADP  (cytosol)
   Genes: mshg:MSG_01428